Target: Cep85l
Organism: Mus musculus (translated from human by orthology)
Evidence: text mining, prediction, high-throughput screens or automatic expansion of pathway diagrams; not curated as such by hand
Identifier: A0A1W2P884
Protein name: Centrosomal protein of 85 kDa-like

Text-mined or predicted regulation:
Transcription factors without a cited paper, each regulates transcription of Cep85l: Cebpa, Ctcf, E2f4, Esr1, Ets1, Fos, Foxa1, Gata2, Gata3, Prdm14, Runx1, Stat1, Tfap2c, Znf263 [PAZAR, DoRothEA confidence D]; Foxj2, Foxk2, Foxp2, Gtf2b, Maf, Meis2, Myb, Pbx2, Pknox1, Setdb1, Sox6, Stat5b, Tp73 [ReMap, DoRothEA confidence D]; Rbpj [ARACNe-GTEx, ReMap, DoRothEA confidence C]; Tp53 [PAZAR, ReMap, DoRothEA confidence B]